Organism: Machaerirhynchus nigripectus. Proteins placed by automatic annotation (unreviewed entries).

Member: phosphoenolpyruvate carboxykinase (GTP) (EC 4.1.1.32). Genes: Pck1 (MACNIG_R13663, A0A7K6J382)
  oxaloacetate + GTP = phosphoenolpyruvate + GDP + CO2 [RHEA:10388]
  L-seryl-[protein] + GTP = O-phospho-L-seryl-[protein] + GDP + H(+) [RHEA:64020]
Member: fructose-bisphosphatase (EC 3.1.3.11). Genes: Fbp1 (MACNIG_R05761, A0A7K6J1N9), Fbp2 (MACNIG_R05762, A0A7K6J1R0)
  beta-D-fructose 1,6-bisphosphate + H2O = beta-D-fructose 6-phosphate + phosphate [RHEA:11064]
Member: glucose-6-phosphatase (EC 3.1.3.9). Genes: G6pc2 (MACNIG_R05610, A0A7K6J654), G6pc (MACNIG_R06041, A0A7K6JBT8)
  D-glucose 6-phosphate + H2O = D-glucose + phosphate [RHEA:16689]
Member: triose-phosphate isomerase (EC 5.3.1.1); methylglyoxal synthase (EC 4.2.3.3). Genes: Tpi1 (MACNIG_R09164, A0A7K6IUI3)
  D-glyceraldehyde 3-phosphate = dihydroxyacetone phosphate [RHEA:18585]
  dihydroxyacetone phosphate = methylglyoxal + phosphate [RHEA:17937]

Pathway: gluconeogenesis (carbohydrate biosynthesis) in Machaerirhynchus nigripectus.
